A KEGG organism pathway
Organism: Gemmata obscuriglobus (Prokaryotes > Bacteria > Planctomycetota > Gemmata)
Projected from a reference pathway through KEGG orthologs, so not all of it need apply to this organism.

## Reactions
Malonyl-CoA + Acyl-carrier protein => Malonyl-[acyl-carrier protein]. Malonyl-CoA + Acyl-carrier protein <=> CoA + Malonyl-[acyl-carrier protein] (R01626, EC 2.3.1.39). Catalysed by [acyl-carrier-protein] S-malonyltransferase: fabD (C1280_27875).
Apo-[acyl-carrier protein] => Acyl-carrier protein. CoA + Apo-[acyl-carrier protein] <=> Adenosine 3',5'-bisphosphate + Acyl-carrier protein (R01625, EC 2.7.8.7). Catalysed by holo-[acyl-carrier protein] synthase: C1280_22200.

## Other genes on the map
C1280_04635: acyl carrier protein [K02078]
acpP (C1280_27880): acyl carrier protein [K02078]
C1280_34840: acyl carrier protein [K02078]

This pathway is Mycolic acid biosynthesis - Gemmata obscuriglobus.
KEGG pathway gog00074
Class: Metabolism > Lipid metabolism
